A KEGG organism pathway
Organism: Corynebacterium ulcerans 809 (Prokaryotes > Bacteria > Actinomycetota > Corynebacterium)
Projected from a reference pathway through KEGG orthologs, so not all of it need apply to this organism.

Reactions:
* GM4 => Galactosylceramide. Galactosylceramide + N-Acetylneuraminate <=> GM4 + H2O (R04018, EC 3.2.1.18). Catalysed by sialidase-1: nanH (CULC809_00434).
* GM3 => Lactosylceramide. Lactosylceramide + N-Acetylneuraminate <=> GM3 + H2O (R03491, EC 3.2.1.18). Catalysed by sialidase-1: nanH.

This pathway is Sphingolipid metabolism - Corynebacterium ulcerans 809.
KEGG pathway cuc00600
Class: Metabolism > Lipid metabolism
